EMBL GEMs Saccharopolyspora rectivirgula DSM 43747: Fatty Acid Degradation
Organism: Saccharopolyspora rectivirgula DSM 43747
3 reactions and 9 genes.
The model file names no subsystems; reactions are grouped by the subsystem or pathway that their identifiers have in BiGG, VMH, KEGG or MetaCyc, so a group may be only a fragment of its pathway.

- Crotonoyl-CoA + H+ + NADH -> Butanoyl-CoA + NAD+ in the cytosol. Acyl-CoA dehydrogenase (butanoyl-CoA) (EC 1.3.99.2), encoded by WP_029719237.1 or WP_029720769.1 or WP_029721117.1 or WP_029721791.1 or WP_037332169.1.
- H+ + Trans-Hex-2-enoyl-CoA + NADH -> Hexanoyl-CoA (n-C6:0CoA) + NAD+ in the cytosol. Acyl-CoA dehydrogenase (hexanoyl-CoA) (EC 1.3.1.44), encoded by WP_029720769.1 or WP_029721117.1 or WP_029721791.1.
- ATP + CoA + Tetradecanoate (n-C14:0) -> AMP + Diphosphate + Tetradecanoyl-CoA (n-C14:0CoA) in the cytosol. Fatty acid  CoA ligase  tetradecanoate, encoded by WP_029720045.1 or WP_029720995.1 or WP_029721515.1 or WP_051388019.1.